One subsystem of Path2Models BMID000000142228, a genome-scale metabolic model of Gordonia sp. KTR9: 12 reactions and 15 genes.
The model assigns no subsystems; reactions are grouped by the KEGG pathway of their KEGG reaction, so a group may be only a fragment of its pathway. Arrows are two-way because the pipeline did not curate directions.

reaction | equation | compartment | EC | gene rule | PMID
O3-acetyl-L-serine:hydrogen-sulfide 2-amino-2-carboxyethyltransferase | acetate + L-cysteine zwitterion <=> O-acetyl-L-serine zwitterion + hydrogen sulfide | intracellular | 2.5.1.47, 2.5.1.49, 2.5.1.65, 4.2.99.8 | KTR9_0934 or KTR9_1899 | -
O4-succinyl-L-homoserine:hydrogen sulfide S-(3-amino-3-carboxypropyl)transferase | O-succinyl-L-homoserinate(1-) + hydrogen sulfide <=> homocysteine zwitterion + succinate(2-) | intracellular | 2.5.1.-, 2.5.1.48, 4.2.99.9 | KTR9_3955 | -
Taurine, 2-oxoglutarate:O2 oxidoreductase (sulfite-forming) | CO(2) + ammonioacetaldehyde + succinate(2-) + HSO(3)(-) <=> 2-oxoglutarate + taurine + dioxygen | intracellular | 1.14.11.17 | KTR9_1289 or KTR9_4080 | -
Hydrogen-sulfide:ferredoxin oxidoreductase | 8 H(+) + 3 reduced ferredoxin + HSO(3)(-) <=> 3 oxidized ferredoxin + 3 H2O + hydrogen sulfide | intracellular | 1.8.7.1 | KTR9_3163 or KTR9_1853 | -
hydrogen-sulfide:NADP+ oxidoreductase | 3 H2O + 3 NADP(+) + hydrogen sulfide <=> 3 H(+) + 3 NADPH + HSO(3)(-) | intracellular | 1.8.1.2, 1.8.2.2 | KTR9_1853 or KTR9_3163 | -
adenosine 3',5'-bisphosphate,sulfite:oxidized-thioredoxin oxidoreductase (3'-phosphoadenosine-5'-phosphosulfate -forming) | H(+) + thioredoxin disulfide + adenosine 3',5'-bisphosphate + HSO(3)(-) <=> thioredoxin + 3'-phosphoadenosine-5'-phosphosulfate | intracellular | 1.8.4.8 | KTR9_3164 | -
ATP:adenylylsulfate 3'-phosphotransferase | H(+) + 3'-phosphoadenosine-5'-phosphosulfate + ADP <=> adenosine 5'-phosphosulfate + ATP | intracellular | 2.7.1.25 | KTR9_0834 or KTR9_1486 or KTR9_0835 or KTR9_1236 | -
ATP:sulfate adenylyltransferase | H(+) + ATP + sulfate <=> diphosphate(3-) + adenosine 5'-phosphosulfate | intracellular | 2.7.7.4 | KTR9_0833 or KTR9_0834 or KTR9_1485 or KTR9_1486 or KTR9_3165 | -
3'-Phospho-5'-adenylyl sulfate 3'-phosphohydrolase | H2O + 3'-phosphoadenosine-5'-phosphosulfate <=> adenosine 5'-phosphosulfate + phosphate | intracellular | 3.1.3.7 | KTR9_0835 or KTR9_1236 or KTR9_0834 or KTR9_1486 | -
ADP:sulfate adenylyltransferase | H(+) + sulfate + ADP <=> adenosine 5'-phosphosulfate + phosphate | intracellular | 2.7.7.5 | KTR9_0833 or KTR9_0834 or KTR9_1485 or KTR9_1486 or KTR9_3165 | -
Adenylylsulfate sulfohydrolase | H2O + adenosine 5'-phosphosulfate <=> 2 H(+) + AMP + sulfate | intracellular | 3.6.2.1 | KTR9_0833 or KTR9_0834 or KTR9_1485 or KTR9_1486 or KTR9_3165 | -
hydrogen-sulfide:acceptor oxidoreductase | 3 H2O + hydrogen sulfide + an oxidized electron acceptor <=> 6 H(+) + AH2 + HSO(3)(-) | intracellular | 1.8.99.1 | KTR9_1853 or KTR9_3163 | -

Subsystem: Sulfur metabolism